A KEGG organism pathway
Organism: Cucumis sativus (cucumber) (Eukaryotes > Plants > Eudicots > Cucumber family)
Projected from a reference pathway through KEGG orthologs, so not all of it need apply to this organism.

## Genes
- 101205346: ALBINO3-like protein 1, chloroplastic isoform X1 [K03217]
- 101217620: inner membrane protein PPF-1, chloroplastic [K03217]
- 101223070: mitochondrial inner membrane protein OXA1 [K03217]
- 101203540: protein translocase subunit SecA, chloroplastic isoform X1 [K03070; EC 7.4.2.8]
- 101222972: protein translocase subunit SECA2, chloroplastic isoform X1 [K03070; EC 7.4.2.8]
- 101209324: signal recognition particle 54 kDa protein 2 [K03106; EC 3.6.5.4]
- 101209537: signal recognition particle 54 kDa protein, chloroplastic [K03106; EC 3.6.5.4]
- 101205155: cell division protein FtsY homolog, chloroplastic [K03110]
- 101206157: protein transport protein Sec61 subunit alpha [K10956]
- 101206918: protein transport protein Sec61 subunit alpha [K10956]
- 101208540: protein transport protein Sec61 subunit alpha [K10956]
- 101222431: preprotein translocase subunit SCY1, chloroplastic [K10956]
- 101211539: protein transport protein Sec61 subunit beta [K09481]
- 101220008: protein transport protein Sec61 subunit beta [K09481]
- 101215372: protein transport protein Sec61 subunit gamma [K07342]
- 101220011: protein transport protein Sec61 subunit gamma [K07342]
- 101212624: uncharacterized protein LOC101212624 [K12275]
- 101209193: dnaJ protein ERDJ2A [K09540]
- 101207505: luminal-binding protein 5 [K09490; EC 5.6.1.10]
- 101215083: signal recognition particle 9 kDa protein [K03109]
- 101223050: signal recognition particle 14 kDa protein [K03104]
- 101207391: signal recognition particle subunit SRP72 [K03108]
- 101217111: signal recognition particle subunit SRP68 isoform X1 [K03107]
- 101204558: signal recognition particle 19 kDa protein [K03105]
- 101212893: signal recognition particle 19 kDa protein [K03105]
- 101217753: signal recognition particle receptor subunit alpha homolog [K13431]
- 101218034: signal recognition particle receptor subunit beta [K12272]
- 101204751: ATPase ARSA2 [K01551; EC 7.3.2.7, 7.3.-.-]
- 101220592: ATPase ARSA1 isoform X2 [K01551; EC 7.3.2.7, 7.3.-.-]
- 101205961: Golgi to ER traffic protein 4 homolog isoform X1 [K23387]
- 101210096: ubiquitin-like domain-containing protein CIP73 [K23390]
- 101218697: small glutamine-rich tetratricopeptide repeat-containing protein 2 isoform X1 [K16365]
- 101204142: uncharacterized protein LOC101204142 [K22384]
- 101215368: transmembrane protein 208 homolog [K27164]
- 101216624: sec-independent protein translocase protein TATA, chloroplastic [K03116]
- 101214128: sec-independent protein translocase protein TATC, chloroplastic [K03118]
- 101221060: thylakoidal processing peptidase 1, chloroplastic [K03100; EC 3.4.21.89]
- 101221795: chloroplast processing peptidase [K03100; EC 3.4.21.89]
- 101222362: thylakoidal processing peptidase 1, chloroplastic [K03100; EC 3.4.21.89]
- 116403374: chloroplast processing peptidase [K03100; EC 3.4.21.89]
- 101211317: probable signal peptidase complex subunit 1 [K12946; EC 3.4.-.-]
- 101215389: probable signal peptidase complex subunit 2 [K12947; EC 3.4.-.-]
- 101210158: signal peptidase complex subunit 3B [K12948; EC 3.4.-.-]
- 101212303: signal peptidase complex subunit 3B [K12948; EC 3.4.-.-]
- 101208534: signal peptidase complex catalytic subunit SEC11A [K13280; EC 3.4.21.89]
- 101215961: signal peptidase complex catalytic subunit SEC11A [K13280; EC 3.4.21.89]
- 101222464: signal peptidase complex catalytic subunit SEC11C isoform X1 [K13280; EC 3.4.21.89]
- 101209167: mitochondrial inner membrane protease subunit 1 [K09647; EC 3.4.21.-]
- 101214382: mitochondrial inner membrane protease subunit 1 isoform X1 [K09647; EC 3.4.21.-]
- 101213655: mitochondrial inner membrane protease subunit 2 [K09648; EC 3.4.21.-]

The pathway described above: Protein export - Cucumis sativus (cucumber)
KEGG pathway csv03060
Class: Genetic Information Processing > Folding, sorting and degradation

The protein export is the active transport of proteins from the cytoplasm to the exterior of the cell, or to the periplasmic compartment in Gram-negative bacteria. The sec dependent pathway is the general protein export system that transports newly synthesized proteins into or across the cell membrane. The translocation channel is formed from a conserved trimeric membrane protein complex, called the Sec61/SecY complex. The twin-arginine translocation (Tat) pathway is another protein transport system that transports folded proteins in bacteria, archaea, and chloroplasts. Many Tat systems comprise three functionally different membrane proteins, TatA, TatB, and TatC, but TatA and TatE seem to have overlapping functions, with TatA having by far the more important role.
